Protoheme biosynthesis in Pseudoxanthomonas wuyuanensis

Class: Porphyrin-containing compound metabolism. Proteins placed by automatic annotation (unreviewed entries).

Sub-pathway: protoheme from protoporphyrin-IX
Step 1 of 1: protoporphyrin ferrochelatase (EC 4.98.1.1); coproporphyrin ferrochelatase (EC 4.99.1.9). Genes: hemH (SAMN06296416_105245, A0A286D8J1)
  heme b + 2 H(+) = protoporphyrin IX + Fe(2+) [RHEA:22584]
  Fe-coproporphyrin III + 2 H(+) = coproporphyrin III + Fe(2+) [RHEA:49572]

Not placed at a step:
Other members. Genes: SAMN06296416_10769 (A0A286D9R1)
